xyloglucan degradation II (exoglucanase) in Laminaria digitata
Subsystem of phaeogem Laminaria digitata MALE, a genome-scale metabolic model of Laminaria digitata. It holds 6 reactions and 32 genes.

reaction | equation | compartment | EC | gene rule | PMID
xyloglucan XLXG oligosaccharide β-galactosidase | XLXG xyloglucan oligosaccharide + H2O => XXXG xyloglucan oligosaccharide + Galactose | cytosol | - | (L_digitata_M_contig51702_2_1) or (L_digitata_M_contig58426_1_1 and L_digitata_M_contig103049_1_1) or (L_digitata_M_contig4155_2_1) or (L_digitata_M_contig13904_1_1 and L_digitata_M_contig13813_1_1 and L_digitata_M_contig79495_1_1) or (L_digitata_M_contig1780_1_5) or (L_digitata_M_contig51894_1_1) or (L_digitata_M_contig80293_1_1) or (L_digitata_M_contig17822_1_1 and L_digitata_M_contig17822_3_1) or (L_digitata_M_contig4155_2_1 and L_digitata_M_contig103049_1_1 and L_digitata_M_contig125531_1_1 and L_digitata_M_contig100830_1_1 and L_digitata_M_contig33528_2_1 and L_digitata_M_contig33528_3_1 and L_digitata_M_contig51894_1_1 and L_digitata_M_contig58426_1_1 and L_digitata_M_contig83720_1_1 and L_digitata_M_contig73067_1_1 and L_digitata_M_contig79830_1_1) or (L_digitata_M_contig13904_1_1 and L_digitata_M_contig51702_1_1 and L_digitata_M_contig13813_1_1 and L_digitata_M_contig1780_1_5 and L_digitata_M_contig51702_2_1 and L_digitata_M_contig79495_1_1) or (L_digitata_M_contig70106_1_1) or (L_digitata_M_contig6721_1_2) or (L_digitata_M_contig79830_1_1 and L_digitata_M_contig73067_1_1) or (L_digitata_M_contig13904_1_1 and L_digitata_M_contig13813_1_1) or (L_digitata_M_contig33528_3_1) or (L_digitata_M_contig125531_1_1) or (L_digitata_M_contig58426_1_1) or (L_digitata_M_contig83720_1_1) or (L_digitata_M_contig73067_1_1) or (L_digitata_M_contig33528_3_1 and L_digitata_M_contig79830_1_1 and L_digitata_M_contig73067_1_1) or (L_digitata_M_contig19006_5_1) or (L_digitata_M_contig64370_1_1) or (L_digitata_M_contig130927_1_1) or (L_digitata_M_contig153941_1_1) or (L_digitata_M_contig127379_2_1) | -
isoprimeverose alpha-xylosidase | isoprimeverose + H2O => D-glucopyranose + α-D-xylopyranose | cytosol | - | L_digitata_M_contig94901_1_1 | -
RXN-19378 | XXFG xyloglucan oligosaccharide + H2O => XXLG xyloglucan oligosaccharide + L-fucopyranose | cytosol | - | (L_digitata_M_contig75762_1_1) or (L_digitata_M_contig154020_1_1) or (L_digitata_M_contig100720_2_1) or (L_digitata_M_contig111814_1_1) | -
xyloglucan XXLG oligosaccharide β-galactosidase | XXLG xyloglucan oligosaccharide + H2O => XXXG xyloglucan oligosaccharide + Galactose | cytosol | - | (L_digitata_M_contig80293_1_1) or (L_digitata_M_contig1780_1_5) or (L_digitata_M_contig17822_1_1 and L_digitata_M_contig17822_3_1) or (L_digitata_M_contig4155_2_1 and L_digitata_M_contig103049_1_1 and L_digitata_M_contig125531_1_1 and L_digitata_M_contig100830_1_1 and L_digitata_M_contig33528_2_1 and L_digitata_M_contig33528_3_1 and L_digitata_M_contig51894_1_1 and L_digitata_M_contig58426_1_1 and L_digitata_M_contig83720_1_1 and L_digitata_M_contig73067_1_1 and L_digitata_M_contig79830_1_1) or (L_digitata_M_contig13904_1_1 and L_digitata_M_contig51702_1_1 and L_digitata_M_contig13813_1_1 and L_digitata_M_contig1780_1_5 and L_digitata_M_contig51702_2_1 and L_digitata_M_contig79495_1_1) or (L_digitata_M_contig13904_1_1 and L_digitata_M_contig13813_1_1 and L_digitata_M_contig79495_1_1) or (L_digitata_M_contig70106_1_1) or (L_digitata_M_contig51702_2_1) or (L_digitata_M_contig58426_1_1 and L_digitata_M_contig103049_1_1) or (L_digitata_M_contig6721_1_2) or (L_digitata_M_contig79830_1_1 and L_digitata_M_contig73067_1_1) or (L_digitata_M_contig4155_2_1) or (L_digitata_M_contig13904_1_1 and L_digitata_M_contig13813_1_1) or (L_digitata_M_contig33528_3_1) or (L_digitata_M_contig125531_1_1) or (L_digitata_M_contig58426_1_1) or (L_digitata_M_contig83720_1_1) or (L_digitata_M_contig73067_1_1) or (L_digitata_M_contig33528_3_1 and L_digitata_M_contig79830_1_1 and L_digitata_M_contig73067_1_1) or (L_digitata_M_contig51894_1_1) or (L_digitata_M_contig19006_5_1) or (L_digitata_M_contig64370_1_1) or (L_digitata_M_contig130927_1_1) or (L_digitata_M_contig153941_1_1) or (L_digitata_M_contig127379_2_1) | -
RXN-19379 | XLFG xyloglucan oligosaccharide + H2O => XLLG xyloglucan oligosaccharide + L-fucopyranose | cytosol | - | (L_digitata_M_contig75762_1_1) or (L_digitata_M_contig154020_1_1) or (L_digitata_M_contig100720_2_1) or (L_digitata_M_contig111814_1_1) | -
xyloglucan XLLG oligosaccharide β-galactosidase | XLLG xyloglucan oligosaccharide + 2 H2O => XXXG xyloglucan oligosaccharide + 2 Galactose | cytosol | - | (L_digitata_M_contig51702_2_1) or (L_digitata_M_contig58426_1_1 and L_digitata_M_contig103049_1_1) or (L_digitata_M_contig4155_2_1) or (L_digitata_M_contig13904_1_1 and L_digitata_M_contig13813_1_1 and L_digitata_M_contig79495_1_1) or (L_digitata_M_contig1780_1_5) or (L_digitata_M_contig51894_1_1) or (L_digitata_M_contig80293_1_1) or (L_digitata_M_contig17822_1_1 and L_digitata_M_contig17822_3_1) or (L_digitata_M_contig4155_2_1 and L_digitata_M_contig103049_1_1 and L_digitata_M_contig125531_1_1 and L_digitata_M_contig100830_1_1 and L_digitata_M_contig33528_2_1 and L_digitata_M_contig33528_3_1 and L_digitata_M_contig51894_1_1 and L_digitata_M_contig58426_1_1 and L_digitata_M_contig83720_1_1 and L_digitata_M_contig73067_1_1 and L_digitata_M_contig79830_1_1) or (L_digitata_M_contig13904_1_1 and L_digitata_M_contig51702_1_1 and L_digitata_M_contig13813_1_1 and L_digitata_M_contig1780_1_5 and L_digitata_M_contig51702_2_1 and L_digitata_M_contig79495_1_1) or (L_digitata_M_contig58426_1_1) or (L_digitata_M_contig70106_1_1) or (L_digitata_M_contig6721_1_2) or (L_digitata_M_contig79830_1_1 and L_digitata_M_contig73067_1_1) or (L_digitata_M_contig13904_1_1 and L_digitata_M_contig13813_1_1) or (L_digitata_M_contig33528_3_1) or (L_digitata_M_contig125531_1_1) or (L_digitata_M_contig83720_1_1) or (L_digitata_M_contig73067_1_1) or (L_digitata_M_contig33528_3_1 and L_digitata_M_contig79830_1_1 and L_digitata_M_contig73067_1_1) or (L_digitata_M_contig19006_5_1) or (L_digitata_M_contig64370_1_1) or (L_digitata_M_contig130927_1_1) or (L_digitata_M_contig153941_1_1) or (L_digitata_M_contig127379_2_1) | -